# Cell wall organisation > hemicellulose > xylan > biosynthesis > xylosyltransferase activities

Organism: Pisum sativum
Source: MapMan bin assignment (PLAZA 5.0)

Cell wall organisation > hemicellulose > xylan > biosynthesis > xylosyltransferase activities > xylosyltransferase (IRX9) (3):
- Psat3g044360
- Psat5g018000
- Psat5g022680

Cell wall organisation > hemicellulose > xylan > biosynthesis > xylosyltransferase activities > xylosyltransferase (IRX10) (2):
Psat7g039680, Psat7g039720

Cell wall organisation > hemicellulose > xylan > biosynthesis > xylosyltransferase activities > xylosyltransferase (IRX14) (2):
Psat0s1867g0120, Psat2g028760

Identifier: 21.2.2.1.3
Parent bin: Cell wall organisation > hemicellulose > xylan > biosynthesis
Child terms with annotated genes: Cell wall organisation > hemicellulose > xylan > biosynthesis > xylosyltransferase activities > xylosyltransferase (IRX9) (3); Cell wall organisation > hemicellulose > xylan > biosynthesis > xylosyltransferase activities > xylosyltransferase (IRX10) (2); Cell wall organisation > hemicellulose > xylan > biosynthesis > xylosyltransferase activities > xylosyltransferase (IRX14) (2)
